Protein glycosylation in Mycolicibacterium helvum

Class: Protein modification. Proteins placed by automatic annotation (unreviewed entries).

Other members. Genes: MHEL_33200 (A0A7I7T720)
